Organism: Ascaris suum. Proteins placed by automatic annotation (unreviewed entries).

Sub-pathway: UMP from uridine
Step 1 of 1: uridine/cytidine kinase (EC 2.7.1.48). Genes: F1KY97, F1L1D8
  cytidine + ATP = CMP + ADP + H(+) [RHEA:24674]
  uridine + ATP = UMP + ADP + H(+) [RHEA:16825]

Pathway: UMP biosynthesis via salvage pathway (pyrimidine metabolism) in Ascaris suum.
